Starch and sucrose metabolism in unclassified Clostridiales 2 (metagenomic species pangenome msp_1069)
Subsystem of Gut microbiome atlas model msp_1069, a genome-scale metabolic model of unclassified Clostridiales 2 (metagenomic species pangenome msp_1069). It holds 9 reactions.
The model file names no subsystems; reactions are grouped by the subsystem or pathway that their identifiers have in BiGG, VMH, KEGG or MetaCyc, so a group may be only a fragment of its pathway.

- H+ + UDPglucuronate ⇌ CO2 + UDP-xylose in the cytosol. UDP-D-glucuronate carboxy-lyase (EC 4.1.1.35), no gene assigned.
- H2O + Starch → D-Glucose + Amylose in the cytosol. Dextrin 6-alpha-D-glucanohydrolase (EC 3.2.1.33), no gene assigned.
- Maltose + Amylotriose ⇌ D-Glucose + Maltotetraose in the cytosol. Amylomaltase (maltotriose) (EC 2.4.1.25), no gene assigned.
- Maltose + Maltotetraose ⇌ D-Glucose + Maltopentaose in the cytosol. Amylomaltase (maltotetraose) (EC 2.4.1.25), no gene assigned.
- Maltose + Maltopentaose ⇌ D-Glucose + Maltohexaose in the cytosol. Amylomaltase (maltopentaose) (EC 2.4.1.25), no gene assigned.
- Phosphate + H+ + Starch ⇌ Glucose-1-phosphate + Amylose in the cytosol. 1,4-alpha-D-Glucan:orthophosphate alpha-D-glucosyltransferase (EC 2.4.1.1), no gene assigned.
- ATP + Glucose-1-phosphate ⇌ PPi + ADPglucose in the cytosol. ATP:alpha-D-glucose-1-phosphate adenyltransferase (EC 2.7.7.27), no gene assigned.
- H+ + TRHL + Protein N-pros-phosphohistidine → Trehalose 6-phosphate + Protein histidine in the cytosol. rxn11965 (EC 2.7.1.69), no gene assigned.
- Starch → 4 D-Glucose + Maltose in the cytosol. 1,4-alpha-D-Glucan maltohydrolase (EC 3.2.1.2), no gene assigned.